One subsystem of ecModel (Yeast-Species-GEMs, ec_Lachancea_fermentati_GEM), a genome-scale metabolic model of Lachancea fermentati: 43 reactions and 25 genes.

1. alanine glyoxylate aminotransferase, EC 2.6.1.44
   glyoxylate + L-alanine -> L-glycine + pyruvate  (cytoplasm)
   Genes: AGX1 [A0A1G4M8B2_LACFM]

2. adenylosuccinate lyase (AICAR) (No1)
   5'-phosphoribosyl-4-(N-succinocarboxamide)-5-aminoimidazole + 3.7037e-05 prot_A0A1G4M812 -> AICAR + fumarate  (cytoplasm)
   Genes: ADE13 [A0A1G4M812_LACFM]

3. argininosuccinate lyase (reversible), EC 4.3.2.1
   fumarate + L-arginine -> (N(omega)-L-arginino)succinic acid  (cytoplasm)
   Genes: ARG4 [YHR018C]

4. argininosuccinate lyase, EC 4.3.2.1
   (N(omega)-L-arginino)succinic acid -> fumarate + L-arginine  (cytoplasm)
   Genes: ARG4 [YHR018C]

5. adenylosuccinate lyase (reversible) (No1)
   AMP + fumarate + 9.5785e-05 prot_A0A1G4M812 -> adenylo-succinate  (cytoplasm)
   Genes: ADE13 [A0A1G4M812_LACFM]

6. adenylosuccinate lyase (No1)
   adenylo-succinate + 3.7037e-05 prot_A0A1G4M812 -> AMP + fumarate  (cytoplasm)
   Genes: ADE13 [A0A1G4M812_LACFM]

7. argininosuccinate synthase (reversible), EC 6.3.4.5
   (N(omega)-L-arginino)succinic acid + AMP + diphosphate + H+ -> ATP + L-aspartate + L-citrulline  (cytoplasm)
   Genes: ARG1 [A0A1G4MHB8_LACFM]

8. argininosuccinate synthase, EC 6.3.4.5
   ATP + L-aspartate + L-citrulline -> (N(omega)-L-arginino)succinic acid + AMP + diphosphate + H+  (cytoplasm)
   Genes: ARG1 [A0A1G4MHB8_LACFM]

9. asparagine synthase (glutamine-hydrolysing), EC 6.3.5.4
   ATP + H2O + L-aspartate + L-glutamine -> AMP + diphosphate + H+ + L-asparagine + L-glutamate  (cytoplasm)
   Genes: ASN2 [YGR124W] or ASN1 [A0A1G4MET0_LACFM]

10. L-asparaginase, EC 3.5.1.1
   H2O + L-asparagine -> ammonium + L-aspartate  (cytoplasm)
   Genes: ASP1 [A0A1G4M6P4_LACFM]

11. aspartate carbamoyltransferase, EC 2.1.3.2, 6.3.5.5
   carbamoyl phosphate + L-aspartate -> H+ + N-carbamoyl-L-aspartate + phosphate  (cytoplasm)
   Genes: URA2 [A0A1G4MH55_LACFM]

12. adenylosuccinate synthase (No1)
   GTP + IMP + L-aspartate + 5.0505e-05 prot_A0A1G4MJ83 -> adenylo-succinate + GDP + 2 H+ + phosphate  (cytoplasm)
   Genes: ADE12 [A0A1G4MJ83_LACFM]

13. aspartate transaminase (arm)
   2-oxoglutarate + L-aspartate -> pmet_r_0216  (cytoplasm)
   Genes: AAT2 [A0A1G4MA93_LACFM] or AAT1 [A0A1G4MEY4_LACFM]

14. aspartate transaminase (No1)
   pmet_r_0216 + 8.6266e-07 prot_A0A1G4MA93 -> L-glutamate + oxaloacetate  (cytoplasm)
   Genes: AAT2 [A0A1G4MA93_LACFM]

15. glutamate decarboxylase (No1)
   H+ + L-glutamate + 4.6874e-06 prot_A0A1G4MIR8 -> CO2 + gamma-aminobutyrate  (cytoplasm)
   Genes: GAD1 [A0A1G4MIR8_LACFM]

16. 4-aminobutyrate transaminase, EC 2.6.1.19
   2-oxoglutarate + gamma-aminobutyrate -> L-glutamate + succinic semialdehyde  (cytoplasm)
   Genes: UGA1 [A0A1G4MKN8_LACFM]

17. glutamate dehydrogenase (NAD) (No1)
   H2O + L-glutamate + NAD + 1.1574e-05 prot_A0A1G4MJJ1 -> 2-oxoglutarate + ammonium + H+ + NADH  (cytoplasm)
   Genes: GDH2 [A0A1G4MJJ1_LACFM]

18. glutamate dehydrogenase (NADP), EC 1.4.1.4
   2-oxoglutarate + ammonium + H+ + NADPH -> H2O + L-glutamate + NADP(+)  (cytoplasm)
   Genes: GDH3 [A0A1G4MC55_LACFM] or GDH1 [YOR375C]

19. glutamine synthetase (No1)
   ammonium + ATP + L-glutamate + 5.2709e-06 prot_A0A1G4M8Q1 -> ADP + H+ + L-glutamine + phosphate  (cytoplasm)
   Genes: GLN1 [A0A1G4M8Q1_LACFM]

20. carbamoyl-phosphate synthase (glutamine-hydrolysing), EC 2.1.3.2, 6.3.5.5
   2 ATP + bicarbonate + H2O + L-glutamine -> 2 ADP + carbamoyl phosphate + 2 H+ + L-glutamate + phosphate  (cytoplasm)
   Genes: URA2 [A0A1G4MH55_LACFM] and CPA2 [YJR109C] and CPA1 [A0A1G4M6K8_LACFM]

21. aspartate transaminase (reversible) (arm)
   L-glutamate + oxaloacetate -> pmet_r_0216_REV  (cytoplasm)
   Genes: AAT2 [A0A1G4MA93_LACFM] or AAT1 [A0A1G4MEY4_LACFM]

22. aspartate transaminase (reversible) (No1)
   4.8393e-07 prot_A0A1G4MA93 + pmet_r_0216_REV -> 2-oxoglutarate + L-aspartate  (cytoplasm)
   Genes: AAT2 [A0A1G4MA93_LACFM]

23. glutamate synthase (NADH2), EC 1.4.1.14
   2-oxoglutarate + H+ + L-glutamine + NADH -> 2 L-glutamate + NAD  (cytoplasm)
   Genes: GLT1 [A0A1G4M7J5_LACFM]

24. L-erythro-4-hydroxyglutamate:2-oxoglutarate aminotransferase (No1)
   2-oxoglutarate + erythro-4-hydroxy-L-glutamic acid + 8.6266e-07 prot_A0A1G4MA93 -> 4-hydroxy-2-oxoglutarate + L-glutamate  (cytoplasm)
   Genes: AAT2 [A0A1G4MA93_LACFM]

25. aspartate transaminase (reversible) (No2)
   4.8393e-07 prot_A0A1G4MEY4 + pmet_r_0216_REV -> 2-oxoglutarate + L-aspartate  (cytoplasm)
   Genes: AAT1 [A0A1G4MEY4_LACFM]

26. glutamine-fructose-6-phosphate transaminase, EC 2.6.1.16
   D-fructose 6-phosphate + L-glutamine -> alpha-D-glucosamine 6-phosphate + L-glutamate  (cytoplasm)
   Genes: GFA1 [A0A1G4MEY3_LACFM]

27. phosphoribosylpyrophosphate amidotransferase (No1)
   H2O + L-glutamine + PRPP + 9.7982e-05 prot_A0A1G4MEC1 -> 5-phosphoribosylamine + diphosphate + L-glutamate  (cytoplasm)
   Genes: ADE4 [A0A1G4MEC1_LACFM]

28. succinate-semialdehyde dehydrogenase (NADP), EC 1.2.1.16
   H2O + NADP(+) + succinic semialdehyde -> 2 H+ + NADPH + succinate  (cytoplasm)
   Genes: UGA2 [A0A1G4MAA4_LACFM]

29. aspartate transaminase (No2)
   pmet_r_0216 + 8.6266e-07 prot_A0A1G4MEY4 -> L-glutamate + oxaloacetate  (cytoplasm)
   Genes: AAT1 [A0A1G4MEY4_LACFM]

30. L-alanine transaminase, EC 2.6.1.2
   2-oxoglutarate + L-alanine -> L-glutamate + pyruvate  (mitochondrion)
   Genes: ALT1 [A0A1G4MK45_LACFM]

31. L-alanine transaminase (reversible), EC 2.6.1.2
   L-glutamate + pyruvate -> 2-oxoglutarate + L-alanine  (mitochondrion)
   Genes: ALT1 [A0A1G4MK45_LACFM]

32. L-erythro-4-hydroxyglutamate:2-oxoglutarate aminotransferase (No1)
   2-oxoglutarate [mitochondrion] + erythro-4-hydroxy-L-glutamic acid [mitochondrion] + 8.6266e-07 prot_A0A1G4MEY4 [cytoplasm] -> 4-hydroxy-2-oxoglutarate [mitochondrion] + L-glutamate [mitochondrion]
   Genes: AAT1 [A0A1G4MEY4_LACFM]

33. aspartate transaminase (No1)
   L-glutamate [mitochondrion] + oxaloacetate [mitochondrion] + 4.8393e-07 prot_A0A1G4MEY4 [cytoplasm] -> 2-oxoglutarate [mitochondrion] + L-aspartate [mitochondrion]
   Genes: AAT1 [A0A1G4MEY4_LACFM]

34. 1-pyrroline-5-carboxylate dehydrogenase (reversible) (No1)
   H+ [mitochondrion] + L-glutamate [mitochondrion] + NADH [mitochondrion] + 0.00018519 prot_A0A1G4MG32 [cytoplasm] -> 1-pyrroline-5-carboxylate [mitochondrion] + 2 H2O [mitochondrion] + NAD [mitochondrion]
   Genes: PUT2 [A0A1G4MG32_LACFM]

35. 1-pyrroline-5-carboxylate dehydrogenase (No1)
   1-pyrroline-5-carboxylate [mitochondrion] + 2 H2O [mitochondrion] + NAD [mitochondrion] + 0.00018519 prot_A0A1G4MG32 [cytoplasm] -> H+ [mitochondrion] + L-glutamate [mitochondrion] + NADH [mitochondrion]
   Genes: PUT2 [A0A1G4MG32_LACFM]

36. aspartate transaminase (No1)
   2-oxoglutarate [peroxisome] + L-aspartate [peroxisome] + 8.6266e-07 prot_A0A1G4MA93 [cytoplasm] -> L-glutamate [peroxisome] + oxaloacetate [peroxisome]
   Genes: AAT2 [A0A1G4MA93_LACFM]

37. tyrosine transaminase (No1)
   3-(4-hydroxyphenyl)pyruvate [peroxisome] + L-glutamate [peroxisome] + 4.1459e-07 prot_A0A1G4MA93 [cytoplasm] -> 2-oxoglutarate [peroxisome] + L-tyrosine [peroxisome]
   Genes: AAT2 [A0A1G4MA93_LACFM]

38. L-erythro-4-hydroxyglutamate:2-oxoglutarate aminotransferase (No1)
   2-oxoglutarate [peroxisome] + erythro-4-hydroxy-L-glutamic acid [peroxisome] + 8.6266e-07 prot_A0A1G4MA93 [cytoplasm] -> 4-hydroxy-2-oxoglutarate [peroxisome] + L-glutamate [peroxisome]
   Genes: AAT2 [A0A1G4MA93_LACFM]

39. aspartate transaminase (reversible) (No1)
   L-glutamate [peroxisome] + oxaloacetate [peroxisome] + 4.8393e-07 prot_A0A1G4MA93 [cytoplasm] -> 2-oxoglutarate [peroxisome] + L-aspartate [peroxisome]
   Genes: AAT2 [A0A1G4MA93_LACFM]

40. L-1-pyrroline-3-hydroxy-5-carboxylate dehydrogenase (No1)
   1-pyrroline-3-hydroxy-5-carboxylic acid [mitochondrion] + 2 H2O [mitochondrion] + NAD [mitochondrion] + 0.00018519 prot_A0A1G4MG32 [cytoplasm] -> erythro-4-hydroxy-L-glutamic acid [mitochondrion] + H+ [mitochondrion] + NADH [mitochondrion]
   Genes: PUT2 [A0A1G4MG32_LACFM]

41. L-1-pyrroline-3-hydroxy-5-carboxylate dehydrogenase (reversible) (No1)
   erythro-4-hydroxy-L-glutamic acid [mitochondrion] + H+ [mitochondrion] + NADH [mitochondrion] + 0.00018519 prot_A0A1G4MG32 [cytoplasm] -> 1-pyrroline-3-hydroxy-5-carboxylic acid [mitochondrion] + 2 H2O [mitochondrion] + NAD [mitochondrion]
   Genes: PUT2 [A0A1G4MG32_LACFM]

42. L-4-hydroxyglutamate semialdehyde dehydrogenase (reversible) (No1)
   erythro-4-hydroxy-L-glutamic acid [mitochondrion] + 2 H+ [mitochondrion] + NADH [mitochondrion] + 0.00018519 prot_A0A1G4MG32 [cytoplasm] -> H2O [mitochondrion] + L-4-hydroxyglutamic semialdehyde [mitochondrion] + NAD [mitochondrion]
   Genes: PUT2 [A0A1G4MG32_LACFM]

43. L-4-hydroxyglutamate semialdehyde dehydrogenase (No1)
   H2O [mitochondrion] + L-4-hydroxyglutamic semialdehyde [mitochondrion] + NAD [mitochondrion] + 0.00018519 prot_A0A1G4MG32 [cytoplasm] -> erythro-4-hydroxy-L-glutamic acid [mitochondrion] + 2 H+ [mitochondrion] + NADH [mitochondrion]
   Genes: PUT2 [A0A1G4MG32_LACFM]

Subsystem: Alanine, aspartate and glutamate metabolism